Organism: Avicennia marina
Source: MapMan bin assignment (PLAZA 5.0)

Genes assigned to this bin (1):
- MSTRG.17722

MapMan bin: RNA biosynthesis > DNA-dependent RNA polymerase (Pol) complexes > Pol III catalytic components > subunit 1
Identifier: 15.1.3.1
Parent bin: RNA biosynthesis > DNA-dependent RNA polymerase (Pol) complexes > Pol III catalytic components
